Organism: Marchantia polymorpha
Source: MpolymorphaCyc enzyme list, placed on PMN pathways by enzyme name (computationally predicted pathway/genome database)

Steps:
1. geranyl diphosphate + H2O => geraniol + diphosphate (EC 4.2.3.-)
   no enzyme is linked to this step in the database
2. NADP+ + geraniol => H+ + NADPH + geranial (EC 1.1.1.183)
   enzyme: geraniol dehydrogenase, encoded by Mapoly0004s0064
3. geranial <=> neral (spontaneous)

Genes (1): Mapoly0004s0064

Pathway name: geraniol and geranial biosynthesis

Identifier: PWY-5829
Synonyms: citral biosynthesis
Pathway class: Monoterpenoid Biosynthesis
Linked pathways: geraniol -> geranyl acetate biosynthesis; geranyl diphosphate -> geranyl diphosphate biosynthesis
Expected taxonomic range: Viridiplantae
Expected taxonomic range: Viridiplantae
References: PMID 17683737, 15184006, 15680986, 20438135, 12481088, 17187833, 17230350, 14657409, 15680985, 16150417, 17592476

Summary (from the reference record of this pathway):
Natural essential oils contain monoterpenes as one of their major constituents. The oil accumulates in glands found in leaves, petals and trichomes, and geraniol is an acyclic monoterpene alcohol that is found in the essential oils of Cymbopogon citratus lemon grass [PMID 17230350], Zingiber officinale ginger [PMID 11743782] and Ocimum basilicum basil [PMID 14657409]. It is also emitted from flowers of many plant species with an intense rose scent. In the camphor tree Cinnamomum tenuipile the leaves accumulate almost 86-98% geraniol in their essential oil [PMID 15680985]. geraniol decreases the acitivity of a key polyamine biosynthesis enzyme, ornithine decarboxylase which is enhanced during cancer growth. The antiproliferative properties of geraniol are based on its inhibitory effect on polyamine metabolism. The oxidation products of geraniol, geranial and neral are often found together,this mixture is also called citral which imparts the characteristic 'lemon' flavor to the oils. Citral is a valuable flavor and scent regent used extensively in food and perfume industry [PMID 16150417], geraniol is also the key precursor of nerol, citronellol and their esters. Many plant enzymes that participate in the biosynthetic pathways of oil compounds have been characterized. geraniol is synthesized from geranyl diphosphate and geraniol synthase (GES) enzyme catalyzing this conversion has been isolated from many species. The flavor and aroma of Solanum lycopersicum has been modified by metabolic engineering of the basil GES gene under the control of the tomato ripening specific polygalactouronase promoter and successfully increased the monoterpene content [PMID 17592476].
